Organism: Shinella granuli. Proteins placed by automatic annotation (unreviewed entries).

Member: fructose-bisphosphate aldolase (EC 4.1.2.13). Genes: EV665_11625 (A0A4R2CHM4)
  beta-D-fructose 1,6-bisphosphate = D-glyceraldehyde 3-phosphate + dihydroxyacetone phosphate [RHEA:14729]

Pathway: Calvin cycle (carbohydrate biosynthesis) in Shinella granuli.
